# Sulfate/Sulfite Metabolism (SMP0087389, PW088408)

Organism: Drosophila melanogaster
Category: Metabolic
Propagated by homology from PW000040

## Reactions
1. Sulfite + Water + Oxygen <=> Hydrogen peroxide + Sulfate; catalyst: Sulfite oxidase, mitochondrial (shop); EC 1.8.3.1; in Mitochondrion
2. Sulfate + Adenosine triphosphate => Adenosine phosphosulfate + Pyrophosphate; catalyst: PAPS synthetase, isoform E (Papss); in Cytoplasm
3. Adenosine phosphosulfate + Adenosine triphosphate => Adenosine diphosphate + Phosphoadenosine phosphosulfate; catalyst: PAPS synthetase, isoform E (Papss); in Cytoplasm
4. Water + Phosphoadenosine phosphosulfate => Adenosine phosphosulfate + Phosphate; catalyst: Putative inositol monophosphatase 3 (CG15743); EC 3.1.3.7; in Cytoplasm
5. Estrone + Phosphoadenosine phosphosulfate => Adenosine 3',5'-diphosphate + Estrone sulfate; catalyst: Estrogen sulfotransferase (St2); EC 2.8.2.4; in Cytoplasm
6. Phosphoadenosine phosphosulfate + Phenol => Phenol sulphate + Adenosine 3',5'-diphosphate; catalyst: Sulfotransferase 1A1 (St1); EC 2.8.2.1; in Cytoplasm
7. Phosphoadenosine phosphosulfate + Propyl alcohol => Adenosine 3',5'-diphosphate + Propyl sulfate; catalyst: GH11818p (St1); EC 2.8.2.2; in Cytosol
8. Chondroitin + Phosphoadenosine phosphosulfate => Adenosine 3',5'-diphosphate + Chondroitin 4-sulfate; catalyst: Carbohydrate sulfotransferase (152851_at); EC 2.8.2.5; in Cytosol

## Proteins
GH11818p (St1, Q7K2T0); MIP25022p1 (St2, E0R912); Putative inositol monophosphatase 3 (CG15743, Q9VYF2); Carbohydrate sulfotransferase (152851_at, Q95T50); PAPS synthetase, isoform E (Papss, Q7KUT8); Probable sulfite oxidase, mitochondrial (shop, Q9VWP4)

## Metabolites
Adenosine 3',5'-diphosphate; Adenosine diphosphate; Adenosine phosphosulfate; Adenosine triphosphate; Chondroitin; Chondroitin 4-sulfate; Estrone; Estrone sulfate; Hydrogen peroxide; Oxygen; Phenol; Phenol sulphate; Phosphate; Phosphoadenosine phosphosulfate; Propyl alcohol; Propyl sulfate; Pyrophosphate; Sulfate; Sulfite; Water

## Description
This pathway illustrates the conversion of sulfite to sulfate (via sulfate oxidase) and subsequent generation of adenylylsulfate (APS) via 3'-phosphoadenosine 5'-phosphosulfate synthase 2. APS is converted to phosphoadenylyl-sulfate (PAPS) via adenylylsulfate kinase. APS can also be regenerated from PAPS by 3'(2'), 5'-bisphosphate nucleotidase 1. PAPS is eventually converted to adenosine bisophosphate (PAP) through the action of several different enzymes including aryl sulfotransferase, chondroitin 4-sulfotransferase 13 and estrone sulfotransferase. The metabolism pathway in question is important for many reasons. Recall, that the sulfite ion is in fact the conjugate base of sulfurous acid. Moreover, this ion is found naturally in one of the worlds most popular beverages, wines. Beyond its natural occurence, sulfite ion had the property of stopping fermentation. As such, the addition of it to products such as wine can be used either as a preservative or to stop the fermentation process at a moment which is of interest. Finally, this preservation property goes beyond merely wines, and finds utility in dried fruits, potatoes, etc.